EMBL GEMs Halarsenatibacter silvermanii SLAS 1: genome-scale metabolic model of Halarsenatibacter silvermanii SLAS 1
Built automatically with CarveMe from the RefSeq genome (Machado et al. 2018, PMID 30192979).

The model has 1342 reactions, 1013 metabolites and 581 genes. Metabolites by compartment: cytosol 750, periplasm 136, extracellular space 127.
The model file names no subsystems; reactions are grouped by the subsystem or pathway that their identifiers have in BiGG, VMH, KEGG or MetaCyc, so a group may be only a fragment of its pathway.

Subsystems (reactions, genes):
- Exchange and demand reactions: 129, 0
- Glycerophospholipid metabolism: 117, 13
- Cofactor and Prosthetic Group Biosynthesis: 106, 71
- Nucleotide Salvage Pathway: 91, 48
- Transport, Inner Membrane: 86, 33
- Cell Envelope Biosynthesis: 82, 23
- Alternate Carbon Metabolism: 80, 64
- Transport: 56, 45
- Transport, Outer Membrane Porin: 48, 1
- Lipopolysaccharide Biosynthesis / Recycling: 43, 20
- Membrane Lipid Metabolism: 33, 11
- Transport, extracellular: 31, 24
- Purine and Pyrimidine Biosynthesis: 23, 26
- Tyrosine, Tryptophan, and Phenylalanine Metabolism: 23, 31
- Arginine and proline metabolism: 20, 12
- Reactions with no subsystem: 20, 17
- Glycolysis / Gluconeogenesis: 18, 25
- Inorganic Ion Transport and Metabolism: 18, 11
- Valine, leucine, and isoleucine metabolism: 17, 13
- Murein Recycling: 15, 5
- Methionine Metabolism: 15, 12
- Histidine metabolism: 14, 16
- Amino acids and related molecules: 14, 13
- Cysteine Metabolism: 13, 14
- Threonine and Lysine Metabolism: 13, 15
- Transport, Outer Membrane: 11, 1
- Pentose phosphate pathway: 11, 11
- Folate Metabolism: 10, 11
- Glycine and Serine Metabolism: 9, 11
- Pyruvate metabolism: 7, 7
- Citric Acid Cycle: 7, 7
- Vitamins and Cofactor Biosynthesis: 7, 5
- Alanine and Aspartate Metabolism: 7, 12
- 4 hydroxyphenylacetate catabolism: 6, 6
- Nucleotides and nucleic acids: 6, 4
- Nitrogen metabolism: 6, 3
- Energy Metabolism: 6, 8
- Pyrimidine metabolism: 5, 5
- Nucleotide Metabolism: 4, 4
- Butanoate metabolism: 4, 4
- Glutamate metabolism: 4, 4
- Anaplerotic Reactions: 4, 4
- Tyrosine metabolism: 3, 4
- Riboflavin metabolism: 3, 3
- TCA cycle: 3, 5
- Glycerolipid metabolism: 3, 3
- Carbohydrates and related molecules: 3, 3
- Methylglyoxal Metabolism: 3, 3
- Pyrimidine catabolism: 3, 3
- Valine, leucine and isoleucine degradation: 3, 2
- Glyoxylate and dicarboxylate metabolism: 3, 4
- Glycine, serine, alanine, and threonine metabolism: 3, 3
- Central Metabolism: 3, 2
- Murein Biosynthesis: 3, 3
- NAD Metabolism: 3, 5
- Glycolysis: 2, 2
- PHAs Metabolism: 2, 0
- Thiamine metabolism: 2, 1
- Redox Metabolism: 2, 2
- Tryptophan metabolism: 2, 4
- Glycine, serine and threonine metabolism: 2, 5
- Aromatic Compound degradation: 2, 0
- Polyprenyl Metabolism: 2, 1
- Fatty Acid Metabolism: 2, 0
- Fructose and mannose metabolism: 2, 2
- Wood Ljungadhl Pathway: 2, 4
- Nitrite metabolism: 2, 2
- Biomass and maintenance functions: 2, 3
- Amino Acid Metabolism: 2, 2
- Aromatic Compounds Degradation, B Ketoadipate pathway: 1, 0
- Benzoate degradation: 1, 1
- Lipids: 1, 0
- Pyruvate Met: 1, 1
- Nucleotides: 1, 1
- IMP Biosynthesis: 1, 2
- Stickland Reaction: 1, 1
- Phenylalanine, tyrosine and tryptophan biosynthesis: 1, 2
- Alternate Carbon and Nitrogen source, Amines and Polyamines Metabolism: 1, 1
- Other Amino Acid Metabolism: 1, 1
- Other function: 1, 1
- One carbon pool by folate: 1, 2
- Putative Transporters: 1, 0
- Glyoxylate Metabolism: 1, 1
- Calvin cycle/Pentose phosphate pathway: 1, 0
- Citrate cycle (TCA cycle): 1, 1
- Channel-type facilitator: 1, 3
- Inositol phosphate metabolism: 1, 1
- 1 2 Propanediol Catabolism: 1, 0
- Starch and sucrose metabolism: 1, 1
- Nicotinate and nicotinamide metabolism: 1, 1
- Purine metabolism: 1, 1
- Nitrate Reduction Pathway: 1, 0
- Folate biosynthesis: 1, 0
- Propanoate metabolism: 1, 2
- CoA Biosynthesis: 1, 1
- Starch metabolism: 1, 1
- Vitamin B6 metabolism: 1, 1
- Secondary transporters: 1, 0
- Glycogen and sucrose metabolism: 1, 1
- Alanine, aspartate and glutamate metabolism: 1, 1
- SUCC transport: 1, 1
- Cofactor and Prosthetic Group Metabolism: 1, 2
- Oxidative Phosphorylation: 1, 3
- Sulfur metabolism: 1, 0
- Aminosugar metabolism: 1, 1

Biomass reaction Biomass reaction: 0.000215957 10-Formyltetrahydrofolate + 0.497466 L-Alanine + 0.000215957 S-Adenosyl-L-methionine + 0.286451 L-Arginine + 0.233442 L-Asparagine + 0.233442 L-Aspartate + 52.4155 ATP + 0.00504062 Calcium + 0.00504062 Chloride + 0.000557809 Coenzyme A + 9.68419e-05 Co2+ + 0.129292 CTP + 0.000686609 Cu2+ + 0.0886878 L-Cysteine + 0.0253397 DATP + 0.0261638 DCTP + 0.0261638 DGTP + 0.0253397 DTTP + 0.000215957 Flavin adenine dinucleotide oxidized + 0.00650293 Fe2+ + 0.00756142 Fe3+ + 0.254849 L-Glutamine + 0.254849 L-Glutamate + 0.59329 Glycine + 0.208303 GTP + 47.0666 H2O + 0.0917461 L-Histidine + 0.281354 L-Isoleucine + 0.189029 Potassium + 0.436303 L-Leucine + 0.332324 L-Lysine + 0.148832 L-Methionine + 0.00840103 Magnesium + 0.000215957 5,10-Methylenetetrahydrofolate + 0.000669178 Mn2+ + 9.68419e-05 Menaquinol 8 + 0.00177318 Nicotinamide adenine dinucleotide + 0.000432883 Nicotinamide adenine dinucleotide phosphate + 0.179414 L-Phenylalanine + 0.214074 L-Proline + 0.000215957 Pyridoxal 5'-phosphate + 0.000215957 Riboflavin + 0.208977 L-Serine + 0.004201 Sulfate + 0.000215957 5,6,7,8-Tetrahydrofolate + 0.000215957 Thiamine diphosphate + 0.245675 L-Threonine + 0.0550478 L-Tryptophan + 0.133541 L-Tyrosine + 0.0968419 Undecaprenyl-diphospho-N-acetylmuramoyl-(N-acetylglucosamine)-L-ala-D-glu-meso-2,6-diaminopimeloyl-D-ala-D-ala + 0.139553 UTP + 0.409798 L-Valine + 0.000330231 Zinc => 52.2462 ADP + 52.2462 H+ + 52.242 Phosphate + 0.749462 Diphosphate